Organism: Oryza glumipatula. Proteins placed by automatic annotation (unreviewed entries).

Member: glycine hydroxymethyltransferase (EC 2.1.2.1). Genes: OGLUM01G43250 (A0A0D9YI42), OGLUM03G33130 (A0A0D9ZCV3), OGLUM05G18450 (A0A0D9ZZJ0), OGLUM11G12400 (A0A0E0BIU8), OGLUM12G10770 (A0A0E0BRR9)
  (6R)-5,10-methylene-5,6,7,8-tetrahydrofolate + glycine + H2O = (6S)-5,6,7,8-tetrahydrofolate + L-serine [RHEA:15481]
Member: methylenetetrahydrofolate reductase (NADH) (EC 1.5.1.54); methylenetetrahydrofolate reductase [NAD(P)H] (EC 1.5.1.20). Genes: OGLUM03G38500 (A0A0D9ZEX1)
  (6S)-5-methyl-5,6,7,8-tetrahydrofolate + NAD(+) = (6R)-5,10-methylene-5,6,7,8-tetrahydrofolate + NADH + H(+) [RHEA:19821]
Member: formate--tetrahydrofolate ligase (EC 6.3.4.3). Genes: OGLUM09G12540 (A0A0E0B3L9)
  (6S)-5,6,7,8-tetrahydrofolate + formate + ATP = (6R)-10-formyltetrahydrofolate + ADP + phosphate [RHEA:20221]

Pathway: tetrahydrofolate interconversion (one-carbon metabolism) in Oryza glumipatula.
